Cell cycle organisation > DNA replication > elongation > single-stranded-DNA binding RPA complex > component RPA3
Oryza sativa ssp. japonica, MapMan bin assignment (PLAZA 5.0)

Identifier: 13.2.3.5.3
Parent bin: Cell cycle organisation > DNA replication > elongation > single-stranded-DNA binding RPA complex

Genes assigned to this bin (1):
- LOC4327706 (replication protein A 14 kDa subunit-like)
